A KEGG organism pathway
Organism: Brevundimonas vitis (Prokaryotes > Bacteria > Alphaproteobacteria > Brevundimonas)
The steps and any description are KEGG's general ones. This genome's genes are matched to them by orthology.

[Reaction sequence 1 (genes listed for only part of it)]
Step 1: GTP => 2,5-Diamino-6-(5-phospho-D-ribosylamino)pyrimidin-4(3H)-one. GTP + 4 H2O <=> Formate + 2,5-Diamino-6-(5-phospho-D-ribosylamino)pyrimidin-4(3H)-one + 2 Orthophosphate (R00425, EC 3.5.4.25). Catalysed by 3,4-dihydroxy 2-butanone 4-phosphate synthase / GTP cyclohydrolase II: ribB (JIP62_01730).
Step 2: 2,5-Diamino-6-(5-phospho-D-ribosylamino)pyrimidin-4(3H)-one => 5-Amino-6-(5'-phosphoribosylamino)uracil. 2,5-Diamino-6-(5-phospho-D-ribosylamino)pyrimidin-4(3H)-one + H2O <=> 5-Amino-6-(5'-phosphoribosylamino)uracil + Ammonia (R03459, EC 3.5.4.26). Catalysed by diaminohydroxyphosphoribosylaminopyrimidine deaminase / 5-amino-6-(5-phosphoribosylamino)uracil reductase: ribD (JIP62_01720), JIP62_07280.
Step 3: 5-Amino-6-(5'-phosphoribosylamino)uracil => 5-Amino-6-(5'-phospho-D-ribitylamino)uracil. 5-Amino-6-(5'-phospho-D-ribitylamino)uracil + NADP+ <=> 5-Amino-6-(5'-phosphoribosylamino)uracil + NADPH + H+ (R03458, EC 1.1.1.193). Catalysed by diaminohydroxyphosphoribosylaminopyrimidine deaminase / 5-amino-6-(5-phosphoribosylamino)uracil reductase: ribD, JIP62_07280.
Step 4: 5-Amino-6-(5'-phospho-D-ribitylamino)uracil => 5-Amino-6-(1-D-ribitylamino)uracil. Reaction R07280. No gene is listed for this step.
Step 5: New starting compound: D-Ribulose 5-phosphate => L-3,4-Dihydroxybutan-2-one 4-phosphate. D-Ribulose 5-phosphate <=> L-3,4-Dihydroxybutan-2-one 4-phosphate + Formate (R07281, EC 4.1.99.12). Catalysed by 3,4-dihydroxy 2-butanone 4-phosphate synthase / GTP cyclohydrolase II: ribB.
Step 6: 5-Amino-6-(1-D-ribitylamino)uracil + L-3,4-Dihydroxybutan-2-one 4-phosphate => 6,7-Dimethyl-8-(D-ribityl)lumazine. 5-Amino-6-(1-D-ribitylamino)uracil + L-3,4-Dihydroxybutan-2-one 4-phosphate <=> 6,7-Dimethyl-8-(D-ribityl)lumazine + 2 H2O + Orthophosphate (R04457, EC 2.5.1.78). Catalysed by 6,7-dimethyl-8-ribityllumazine synthase: JIP62_01735.
Step 7: 6,7-Dimethyl-8-(D-ribityl)lumazine => Riboflavin. 2 6,7-Dimethyl-8-(D-ribityl)lumazine <=> Riboflavin + 5-Amino-6-(1-D-ribitylamino)uracil (R00066, EC 2.5.1.9). Catalysed by riboflavin synthase: JIP62_01725.
Step 8: Riboflavin => FMN. ATP + Riboflavin <=> ADP + FMN (R00549, EC 2.7.1.26). Catalysed by riboflavin kinase / FMN adenylyltransferase: JIP62_14660.
Step 9: FMN => FAD. ATP + FMN <=> Diphosphate + FAD (R00161, EC 2.7.7.2). Catalysed by riboflavin kinase / FMN adenylyltransferase: JIP62_14660.

[Further reactions]
- FMN => Riboflavin. FMN + H2O <=> Riboflavin + Orthophosphate (R00548, EC 3.1.3.2). Catalysed by acid phosphatase (class A): JIP62_12125.
- Dimethylallyl phosphate + Reduced FMN => Prenylated FMNH2. Dimethylallyl phosphate + Reduced FMN <=> Prenylated FMNH2 + Orthophosphate (R11225, EC 2.5.1.129). Catalysed by flavin prenyltransferase: JIP62_03555.

Name of this pathway: Riboflavin metabolism - Brevundimonas vitis
KEGG pathway bvit00740
Class: Metabolism > Metabolism of cofactors and vitamins
